Organism: Manihot esculenta
Source: MapMan bin assignment (MapMan store resource 540)

Genes assigned to this bin (1):
- LOC110610497 (histone deacetylase 2)

MapMan bin: Chromatin organisation > post-translational histone modification > histone acetylation > HD1-type histone deacetylase family > class-III histone deacetylase
Identifier: 12.3.2.3.3
Parent bin: Chromatin organisation > post-translational histone modification > histone acetylation > HD1-type histone deacetylase family
